Organism: Cyanidioschyzon merolae
Source: MapMan bin assignment (Mercator4 X4, Ensembl Plants 39)

Genes assigned to this bin (1):
- CYME_CMC158C (unknown WD-repeat protein WDS)

MapMan bin: Chromatin organisation > histone modifications > histone lysine methylation/demethylation > COMPASS histone trimethylation complex > WDR5 component
Identifier: 12.3.3.2.3
Parent bin: Chromatin organisation > histone modifications > histone lysine methylation/demethylation > COMPASS histone trimethylation complex
